EMBL GEMs Erythrobacter litoralis HTCC2594: Cofactor and Prosthetic Group Biosynthesis
Organism: Erythrobacter litoralis HTCC2594
133 reactions and 97 genes.
The model file names no subsystems; reactions are grouped by the subsystem or pathway that their identifiers have in BiGG, VMH, KEGG or MetaCyc, so a group may be only a fragment of its pathway.

1. 4-amino-4-deoxychorismate synthase (ADCS), EC 2.6.1.85
   Chorismate + L-Glutamine => 4-amino-4-deoxychorismate + L-Glutamate  (cytosol)
   Genes: WP_011415303.1

2. 4-aminobenzoate synthase (ADCL), EC 4.1.3.38
   4-amino-4-deoxychorismate => 4-Aminobenzoate + H+ + Pyruvate  (cytosol)
   Genes: WP_011413767.1 or WP_011415303.1

3. Dihydropteroate synthase (DHPS2), EC 2.5.1.15
   4-Aminobenzoate + 6-hydroxymethyl-dihydropterin pyrophosphate => Dihydropteroate + Diphosphate  (cytosol)
   Genes: WP_011413429.1

4. Dihydrofolate synthase (DHFS), EC 6.3.2.17
   ATP + Dihydropteroate + L-Glutamate => ADP + 7,8-Dihydrofolate + H+ + Phosphate  (cytosol)
   Genes: WP_011414447.1

5. Dihydrofolate reductase (DHFR), EC 1.5.1.3
   7,8-Dihydrofolate + H+ + NADPH <=> NADP+ + 5,6,7,8-Tetrahydrofolate  (cytosol)
   Genes: WP_011415628.1

6. 1-deoxy-D-xylulose 5-phosphate synthase (DXPS), EC 2.2.1.7
   Glyceraldehyde 3-phosphate + H+ + Pyruvate => CO2 + 1-deoxy-D-xylulose 5-phosphate  (cytosol)

7. 1-deoxy-D-xylulose reductoisomerase (DXPRIi), EC 1.1.1.267
   1-deoxy-D-xylulose 5-phosphate + H+ + NADPH => 2-C-methyl-D-erythritol 4-phosphate + NADP+  (cytosol)
   Genes: WP_011413729.1

8. 2-C-methyl-D-erythritol 4-phosphate cytidylyltransferase (MEPCT), EC 2.7.7.60
   2-C-methyl-D-erythritol 4-phosphate + CTP + H+ => 4-(cytidine 5'-diphospho)-2-C-methyl-D-erythritol + Diphosphate  (cytosol)
   Genes: WP_011414186.1

9. 4-(cytidine 5'-diphospho)-2-C-methyl-D-erythritol kinase (CDPMEK), EC 2.7.1.148
   4-(cytidine 5'-diphospho)-2-C-methyl-D-erythritol + ATP => 2-phospho-4-(cytidine 5'-diphospho)-2-C-methyl-D-erythritol + ADP + H+  (cytosol)
   Genes: WP_011414312.1

10. 2-C-methyl-D-erythritol 2,4-cyclodiphosphate synthase (MECDPS), EC 4.6.1.12
   2-phospho-4-(cytidine 5'-diphospho)-2-C-methyl-D-erythritol => 2-C-methyl-D-erythritol 2,4-cyclodiphosphate + CMP  (cytosol)
   Genes: WP_011414186.1

11. 2C-methyl-D-erythritol 2,4 cyclodiphosphate dehydratase (MECDPDH2)
   2-C-methyl-D-erythritol 2,4-cyclodiphosphate + NADH => 1-hydroxy-2-methyl-2-(E)-butenyl 4-diphosphate + H2O + NAD+  (cytosol)
   Genes: WP_011414992.1

12. 1-hydroxy-2-methyl-2-(E)-butenyl 4-diphosphate reductase (dmpp) (DMPPS), EC 1.17.1.2
   H+ + 1-hydroxy-2-methyl-2-(E)-butenyl 4-diphosphate + NADH => Dimethylallyl diphosphate + H2O + NAD+  (cytosol)
   Genes: WP_011413280.1 or WP_011414427.1

13. Dimethylallyltranstransferase (DMATT), EC 2.5.1.1
   Dimethylallyl diphosphate + Isopentenyl diphosphate => Geranyl diphosphate + Diphosphate  (cytosol)
   Genes: WP_041685708.1

14. Geranyltranstransferase (GRTT), EC 2.5.1.10
   Geranyl diphosphate + Isopentenyl diphosphate => Farnesyl diphosphate + Diphosphate  (cytosol)
   Genes: WP_011414899.1 or WP_041685708.1

15. Heme O synthase (HEMEOS), EC 2.5.1.-
   Farnesyl diphosphate + H2O + Protoheme => Heme O + Diphosphate  (cytosol)
   Genes: WP_011413515.1

16. Octaprenyl pyrophosphate synthase (OCTDPS), EC 2.5.1.90
   Farnesyl diphosphate + 5 Isopentenyl diphosphate => All-trans-Octaprenyl diphosphate + 5 Diphosphate  (cytosol)
   Genes: WP_011413701.1

17. 1,4-dihydroxy-2-naphthoate octaprenyltransferase (DHNAOT)
   1,4-Dihydroxy-2-naphthoate + All-trans-Octaprenyl diphosphate => 2-Demethylmenaquinone 8 + CO2 + H+ + Diphosphate  (cytosol)

18. S-adenosylmethione:2-demethylmenaquinone methyltransferase (AMMQT8_2)
   2-Demethylmenaquinone 8 + S-Adenosyl-L-methionine => S-Adenosyl-L-homocysteine + H+ + Menaquinone 8  (cytosol)
   Genes: WP_011415029.1

19. L-aspartate oxidase (ASPO4)
   L-Aspartate + Menaquinone 8 => H+ + Iminoaspartate + Menaquinol 8  (cytosol)
   Genes: WP_011415247.1

20. Quinolinate synthase (QULNS), EC 2.5.1.72
   Dihydroxyacetone phosphate + Iminoaspartate => 2 H2O + Phosphate + Quinolinate  (cytosol)
   Genes: WP_011413058.1

21. Nicotinate-nucleotide diphosphorylase (carboxylating) (NNDPR), EC 2.4.2.19
   2 H+ + 5-Phospho-alpha-D-ribose 1-diphosphate + Quinolinate => CO2 + Nicotinate D-ribonucleotide + Diphosphate  (cytosol)
   Genes: WP_011415448.1

22. Hydroxybenzoate octaprenyltransferase (HBZOPT), EC 2.5.1.39
   4-Hydroxybenzoate + All-trans-Octaprenyl diphosphate => 3-Octaprenyl-4-hydroxybenzoate + Diphosphate  (cytosol)
   Genes: WP_011413553.1

23. Octaprenyl-hydroxybenzoate decarboxylase (OPHBDC), EC 4.1.1.98
   3-Octaprenyl-4-hydroxybenzoate + H+ => 2-Octaprenylphenol + CO2  (cytosol)

24. 2-Octaprenylphenol hydroxylase (OPHHX)
   2-Octaprenylphenol + 0.5 O2 => 2-Octaprenyl-6-hydroxyphenol  (cytosol)
   Genes: WP_011415028.1

25. Undecaprenyl diphosphate synthase (UDCPDPS), EC 2.5.1, 2.5.1.31, 2.5.1.
   Farnesyl diphosphate + 8 Isopentenyl diphosphate => 8 Diphosphate + Undecaprenyl diphosphate  (cytosol)
   Genes: WP_011413727.1

26. 1-hydroxy-2-methyl-2-(E)-butenyl 4-diphosphate reductase (ipdp) (IPDPS), EC 1.17.1.2
   H+ + 1-hydroxy-2-methyl-2-(E)-butenyl 4-diphosphate + NADH => H2O + Isopentenyl diphosphate + NAD+  (cytosol)
   Genes: WP_011413280.1 or WP_011414427.1

27. Pyridoxine 5'-phosphate synthase (PDX5PS)
   1-deoxy-D-xylulose 5-phosphate + NAD+ + O-Phospho-4-hydroxy-L-threonine => CO2 + H+ + 2 H2O + NADH + Pyridoxine 5'-phosphate + Phosphate  (cytosol)
   Genes: WP_011414701.1

28. Pyridoxine 5'-phosphate oxidase (PDX5POi), EC 1.4.3.5
   O2 + Pyridoxine 5'-phosphate => Hydrogen peroxide + Pyridoxal 5'-phosphate  (cytosol)
   Genes: WP_011415601.1

29. D-alanine transaminase (ALATA_D2)
   D-Alanine + Pyridoxal 5'-phosphate => Pyridoxamine 5'-phosphate + Pyruvate  (cytosol)
   Genes: WP_011414058.1

30. Hypothetical enyme (HYPOE), EC 3.1.3.74
   H2O + Pyridoxamine 5'-phosphate => Phosphate + Pyridoxamine  (cytosol)

31. Pyridoxamine 5'-phosphate oxidase (PYAM5PO), EC 1.4.3.5
   H2O + O2 + Pyridoxamine 5'-phosphate => Hydrogen peroxide + Ammonium + Pyridoxal 5'-phosphate  (cytosol)
   Genes: WP_011415601.1

32. Alanine transaminase (ALATA_L2)
   L-Alanine + Pyridoxal 5'-phosphate => Pyridoxamine 5'-phosphate + Pyruvate  (cytosol)
   Genes: WP_011414058.1

33. Thiazole phosphate synthesis (THZPSN)
   ATP + L-Cysteine + 1-deoxy-D-xylulose 5-phosphate + L-Tyrosine => 4-Methyl-5-(2-phosphoethyl)-thiazole + L-Alanine + AMP + CO2 + H+ + H2O + Diphosphate + 4-Hydroxy-benzyl alcohol  (cytosol)
   Genes: WP_011413485.1

34. Thiamine-phosphate diphosphorylase (TMPPP), EC 2.5.1.3
   2-Methyl-4-amino-5-hydroxymethylpyrimidine diphosphate + 4-Methyl-5-(2-phosphoethyl)-thiazole + H+ => Diphosphate + Thiamin monophosphate  (cytosol)
   Genes: WP_011413977.1 or WP_011414970.1

35. Thiamine-phosphate kinase (TMPK), EC 2.7.4.16
   ATP + Thiamin monophosphate => ADP + Thiamine diphosphate  (cytosol)
   Genes: WP_011413485.1

36. Acidphosphatase (THMDP), EC 3.1.3.2
   2 H2O + Thiamine diphosphate => H+ + 2 Phosphate + Thiamin  (cytosol)

37. Thiazole phosphate synthesis (THZPSN3)
   ATP + Dehydroglycine + 1-deoxy-D-xylulose 5-phosphate + H+ + IscS with bound sulfur + NADPH => 4-Methyl-5-(2-phosphoethyl)-thiazole + AMP + CO2 + 2 H2O + IscS sulfur acceptor protein + NADP+ + Diphosphate  (cytosol)

38. ISC Cysteine desulfuration (ICYSDS)
   L-Cysteine + IscS sulfur acceptor protein => L-Alanine + IscS with bound sulfur  (cytosol)
   Genes: WP_011413408.1 or WP_041684982.1

39. MoaD sulfuration (nadh, assumed) (MOADSUx)
   IscS with bound sulfur + MoaD Protein with bound AMP + NADH => AMP + IscS sulfur acceptor protein + MoaD Protein with thiocarboxylate + NAD+  (cytosol)

40. Molybdopterin synthase (MPTS)
   Cyclic pyranopterin monophosphate + Cu2+ + 2 MoaD Protein with thiocarboxylate => 5 H+ + 2 MoaD Protein with carboxylate + Molybdopterin  (cytosol)

41. Molybdopterin synthase sulfurylase (MPTSS)
   ATP + H+ + MoaD Protein with carboxylate => MoaD Protein with bound AMP + Diphosphate  (cytosol)
   Genes: WP_041686003.1

42. Molybdopterin adenylyltransferase (MPTAT), EC 2.7.7.75
   ATP + H+ + Molybdopterin => Adenylated molybdopterin + Diphosphate  (cytosol)
   Genes: WP_011414317.1

43. Bis-molybdenum cofactor synthase (BMOCOS)
   Molybdenum cofactor + Adenylated molybdopterin => AMP + Bis-molybdenum cofactor + Cu2+  (cytosol)
   Genes: WP_011414233.1

44. Bis-molybdopterin guanine dinucleotide synthase (single GDP) (BMOGDS1)
   Bis-molybdenum cofactor + GTP + H+ => Bis-molybdopterin mono-guanine dinucleotide + Diphosphate  (cytosol)
   Genes: WP_011414766.1

45. Bis-molybdopterin guanine dinucleotide synthase (BMOGDS2)
   Bis-molybdopterin mono-guanine dinucleotide + GTP + H+ => Bis-molybdopterin guanine dinucleotide + Diphosphate  (cytosol)
   Genes: WP_011414766.1

46. Molybdenum cofactor synthase (MOCOS)
   2 H+ + Molybdate + Adenylated molybdopterin => AMP + Cu2+ + H2O + Molybdenum cofactor  (cytosol)
   Genes: WP_011414233.1

47. Gamma-glutamylcysteine synthetase (GLUCYS), EC 6.3.2.2
   ATP + L-Cysteine + L-Glutamate => ADP + Gamma-L-Glutamyl-L-cysteine + H+ + Phosphate  (cytosol)

48. Glutathione synthetase (GTHS), EC 6.3.2.3
   ATP + Gamma-L-Glutamyl-L-cysteine + Glycine => ADP + Reduced glutathione + H+ + Phosphate  (cytosol)
   Genes: WP_011414126.1

49. Formaldehyde glutathione ligase (spontaneous) (FALGTHLs), EC 4.4.1.22
   Formaldehyde + Reduced glutathione <=> Hydroxymethylglutathione  (cytosol)
   Genes: none (spontaneous)

50. Formaldehyde dehydrogenase (FALDH2), EC 1.1.1, 1.1.1.284
   Hydroxymethylglutathione + NAD+ <=> S-Formylglutathione + H+ + NADH  (cytosol)
   Genes: WP_011415190.1

51. S-Formylglutathione hydralase (SFGTHi), EC 3.1.2.12
   S-Formylglutathione + H2O => Formate + Reduced glutathione + H+  (cytosol)
   Genes: WP_011415195.1

52. Glutathione oxidoreductase (GTHOr), EC 1.8.1.7
   Oxidized glutathione + H+ + NADPH <=> 2 Reduced glutathione + NADP+  (cytosol)
   Genes: WP_011413040.1 or WP_011413904.1 or WP_011414915.1

53. Glutamyl-tRNA synthetase (GLUTRS), EC 6.1.1.24
   ATP + L-Glutamate + TRNA (Glu) => AMP + L-Glutamyl-tRNA(Glu) + Diphosphate  (cytosol)
   Genes: WP_011415747.1 or WP_041685155.1 or WP_041685392.1

54. Glutamyl-tRNA reductase (GLUTRR), EC 1.2.1.70
   L-Glutamyl-tRNA(Glu) + H+ + NADPH => L-Glutamate 1-semialdehyde + NADP+ + TRNA (Glu)  (cytosol)

55. Glutamate-1-semialdehyde aminotransferase (G1SAT), EC 5.4.3.8
   L-Glutamate 1-semialdehyde <=> 5-Amino-4-oxopentanoate  (cytosol)

56. Porphobilinogen synthase (PPBNGS), EC 4.2.1.24
   2 5-Amino-4-oxopentanoate => H+ + 2 H2O + Porphobilinogen  (cytosol)
   Genes: WP_041685356.1

57. Hydroxymethylbilane synthase (HMBS), EC 4.3.1.8
   H2O + 4 Porphobilinogen => Hydroxymethylbilane + 4 Ammonium  (cytosol)
   Genes: WP_081432302.1

58. Uroporphyrinogen-III synthase (UPP3S), EC 4.2.1.75
   Hydroxymethylbilane => H2O + Uroporphyrinogen III  (cytosol)
   Genes: WP_011413346.1

59. Uroporphyrinogen methyltransferase (UPP3MT), EC 2.1.1.107
   2 S-Adenosyl-L-methionine + Uroporphyrinogen III => 2 S-Adenosyl-L-homocysteine + Dihydrosirohydrochlorin + H+  (cytosol)
   Genes: WP_011413346.1

60. Sirohydrochlorin dehydrogenase (NAD) (SHCHD2), EC 1.3.1.76
   Dihydrosirohydrochlorin + NAD+ => H+ + NADH + Sirohydrochlorin  (cytosol)
   Genes: WP_011413346.1

61. Sirohydrochlorin ferrochelatase (SHCHF), EC 4.99.1.4
   Fe2+ + Sirohydrochlorin => 3 H+ + Siroheme  (cytosol)
   Genes: WP_011413346.1

62. Uroporphyrinogen decarboxylase (uroporphyrinogen III) (UPPDC1), EC 4.1.1.37
   4 H+ + Uroporphyrinogen III => 4 CO2 + Coproporphyrinogen III  (cytosol)
   Genes: WP_011415515.1

63. Coproporphyrinogen oxidase (O2 required) (CPPPGO), EC 1.3.3.3
   Coproporphyrinogen III + 2 H+ + O2 => 2 CO2 + 2 H2O + Protoporphyrinogen IX  (cytosol)
   Genes: WP_011414128.1 or WP_011414804.1

64. Protoporphyrinogen oxidase (aerobic) (PPPGO), EC 1.3.3.4
   1.5 O2 + Protoporphyrinogen IX => 3 H2O + Protoporphyrin  (cytosol)
   Genes: WP_011415516.1 or WP_011415768.1

65. Ferrochelatase (FCLT), EC 4.99.1.1
   Fe2+ + Protoporphyrin => 2 H+ + Protoheme  (cytosol)
   Genes: WP_041685292.1

66. Oxygen Independent coproporphyrinogen-III oxidase (CPPPGO2), EC 1.3.99.22
   2 S-Adenosyl-L-methionine + Coproporphyrinogen III => 2 CO2 + 2 5'-Deoxyadenosine + 2 L-Methionine + Protoporphyrinogen IX  (cytosol)
   Genes: WP_011414128.1

67. 5'-deoxyadenosine nuclosidase (5DOAN)
   5'-Deoxyadenosine + H2O => 5'-deoxyribose + Adenine  (cytosol)

68. O-Phospho-4-hydroxy-L-threonine:2-oxoglutarate aminotransferase (OHPBAT), EC 2.6.1.52
   L-Glutamate + 2-Oxo-3-hydroxy-4-phosphobutanoate <=> 2-Oxoglutarate + O-Phospho-4-hydroxy-L-threonine  (cytosol)

69. 4-Hydroxy-L-threonine synthase (4HTHRS), EC 4.2.3.1
   H2O + O-Phospho-4-hydroxy-L-threonine => 4-Hydroxy-L-threonine + Phosphate  (cytosol)
   Genes: WP_011413520.1

70. 4-Hydroxy-L-threonine kinase (4HTHRK), EC 2.7.1
   4-Hydroxy-L-threonine + ATP => ADP + H+ + O-Phospho-4-hydroxy-L-threonine  (cytosol)

71. S-adenosylmethione:2-demthylmenaquinole methyltransferase (menaquinone 8) (AMMQLT8), EC 2.1.1.163
   2-Demethylmenaquinol 8 + S-Adenosyl-L-methionine => S-Adenosyl-L-homocysteine + H+ + Menaquinol 8  (cytosol)
   Genes: WP_011415029.1 or WP_041685971.1

72. 4-amino-2-methyl-5-phosphomethylpyrimidine synthetase (AMPMS)
   5-amino-1-(5-phospho-D-ribosyl)imidazole + H2O => 4-Amino-2-methyl-5-phosphomethylpyrimidine + 2 Formate + 4 H+  (cytosol)
   Genes: WP_011414880.1

73. Phosphomethylpyrimidine kinase (PMPK), EC 2.7.4.7
   4-Amino-2-methyl-5-phosphomethylpyrimidine + ATP => 2-Methyl-4-amino-5-hydroxymethylpyrimidine diphosphate + ADP  (cytosol)
   Genes: WP_011414970.1

74. 4-amino-2-methyl-5-phosphomethylpyrimidine synthetase (AMPMS2)
   5-amino-1-(5-phospho-D-ribosyl)imidazole + H2O + NAD+ => 4-Amino-2-methyl-5-phosphomethylpyrimidine + 2 Formate + 3 H+ + NADH  (cytosol)
   Genes: WP_011414880.1

75. L-aspartate oxidase (ASPO3)
   L-Aspartate + Ubiquinone-8 => H+ + Iminoaspartate + Ubiquinol-8  (cytosol)
   Genes: WP_011415247.1

76. L-aspartate oxidase (ASPO5), EC 1.5.99
   L-Aspartate + Fumarate => H+ + Iminoaspartate + Succinate  (cytosol)
   Genes: WP_011415247.1

77. L-aspartate oxidase (ASPO6), EC 1.4.3.16
   L-Aspartate + O2 => H+ + Hydrogen peroxide + Iminoaspartate  (cytosol)
   Genes: WP_011415247.1

78. Biotin synthase (ala-L producing) (BTS2)
   L-Cysteine + Dethiobiotin => L-Alanine + Biotin + 2 H+  (cytosol)
   Genes: WP_011413912.1

79. Biotin synthase (BTS3r), EC 2.8.1.6
   Dethiobiotin + 2 Sulfur <=> Biotin + Hydrogen sulfide  (cytosol)

80. Biotin synthase (BTS4), EC 2.8.1.6
   S-Adenosyl-L-methionine + Dethiobiotin + Sulfur => Biotin + 5'-Deoxyadenosine + H+ + L-Methionine  (cytosol)
   Genes: WP_011413912.1

81. Cyclic pyranopterin monophosphate synthase (CPMPS), EC 4.1.99.18
   GTP + H2O => Cyclic pyranopterin monophosphate + Diphosphate  (cytosol)
   Genes: WP_011413524.1 and WP_011414232.1

82. 3,4-Dihydroxy-2-butanone-4-phosphate synthase (DB4PS), EC 4.1.99.12
   D-Ribulose 5-phosphate => 3,4-dihydroxy-2-butanone 4-phosphate + Formate + H+  (cytosol)
   Genes: WP_011414081.1 or WP_011415309.1

83. Riboflavin synthase (RBFSa), EC 2.5.1.78
   4-(1-D-Ribitylamino)-5-aminouracil + 3,4-dihydroxy-2-butanone 4-phosphate => 6,7-Dimethyl-8-(1-D-ribityl)lumazine + 2 H2O + Phosphate  (cytosol)
   Genes: WP_011414080.1 or (WP_011412999.1 and WP_011414080.1)

84. Riboflavin synthase (RBFSb), EC 2.5.1.9
   2 6,7-Dimethyl-8-(1-D-ribityl)lumazine => 4-(1-D-Ribitylamino)-5-aminouracil + Riboflavin  (cytosol)
   Genes: WP_011412999.1 or WP_011414080.1 or (WP_011412999.1 and WP_011414080.1)

85. Riboflavin kinase (RBFK), EC 2.7.1.26
   ATP + Riboflavin => ADP + FMN + H+  (cytosol)
   Genes: WP_011415626.1

86. FMN adenylyltransferase (FMNAT), EC 2.7.7.2
   ATP + FMN + H+ => FAD + Diphosphate  (cytosol)
   Genes: WP_011415626.1

87. FMN reductase (FMNRx), EC 1.5.1.42
   FMN + H+ + NADH => Reduced FMN + NAD+  (cytosol)
   Genes: WP_011415291.1

88. Erythrose 4-phosphate dehydrogenase (E4PD), EC 1.2.1.72
   D-Erythrose 4-phosphate + H2O + NAD+ <=> 4-Phospho-D-erythronate + 2 H+ + NADH  (cytosol)
   Genes: WP_011413970.1

89. Erythronate 4-phosphate (4per) dehydrogenase (PERD), EC 1.1.1.290
   4-Phospho-D-erythronate + NAD+ <=> H+ + NADH + 2-Oxo-3-hydroxy-4-phosphobutanoate  (cytosol)
   Genes: WP_011413362.1

90. FAD reductase (FADRx), EC 1.5.1.45
   FAD + H+ + NADH => FADH2 + NAD+  (cytosol)
   Genes: WP_011414764.1

91. GDP diphosphokinase (GDPDPK), EC 2.7.6.5
   ATP + GDP => AMP + H+ + Guanosine 3',5'-bis(diphosphate)  (cytosol)
   Genes: WP_011414801.1

92. Guanosine-3',5'-bis(diphosphate) 3'-diphosphatase (PPGPPDP), EC 3.1.7.2
   H2O + Guanosine 3',5'-bis(diphosphate) => GDP + Diphosphate  (cytosol)
   Genes: WP_011414801.1

93. Glutathione hydralase (periplasmic) (GTHRDHpp), EC 3.4.19, 3.4.19.13
   Reduced glutathione + H2O => Cys-Gly + L-Glutamate  (periplasm)
   Genes: WP_011415478.1

94. GTP cyclohydrolase I (GTPCI), EC 3.5.4.16
   GTP + H2O => 2-Amino-4-hydroxy-6-(erythro-1,2,3-trihydroxypropyl)dihydropteridine triphosphate + Formate + H+  (cytosol)
   Genes: WP_011413932.1 or WP_041685549.1

95. Dihydroneopterin triphosphate pyrophosphatase (DNTPPA), EC 3.6.1.67
   2-Amino-4-hydroxy-6-(erythro-1,2,3-trihydroxypropyl)dihydropteridine triphosphate + H2O => Dihydroneopterin monophosphate + H+ + Diphosphate  (cytosol)
   Genes: WP_010412670.1 or WP_011414344.1 or WP_049762504.1

96. Dihydroneopterin monophosphate dephosphorylase (DNMPPA), EC 3.6.1.-
   Dihydroneopterin monophosphate + H2O => Dihydroneopterin + Phosphate  (cytosol)
   Genes: WP_010412670.1 or WP_011414344.1 or WP_049762504.1

97. Dihydroneopterin aldolase reversible (DHNPA2r), EC 4.1.2.25
   Dihydroneopterin <=> 6-hydroxymethyl dihydropterin + Glycolaldehyde  (cytosol)
   Genes: WP_011414663.1

98. 6-hydroxymethyl-dihydropterin pyrophosphokinase (HPPK2), EC 2.7.6.3
   6-hydroxymethyl dihydropterin + ATP => 6-hydroxymethyl-dihydropterin pyrophosphate + AMP + H+  (cytosol)

99. GTP cyclohydrolase II (25drapp) (GTPCII2), EC 3.5.4.25
   GTP + 3 H2O => 2,5-Diamino-6-(ribosylamino)-4-(3H)-pyrimidinone 5'-phosphate + Formate + 2 H+ + Diphosphate  (cytosol)
   Genes: WP_011414081.1 or WP_011415309.1

100. Diaminohydroxyphosphoribosylaminopryrimidine deaminase (25drapp) (DHPPDA2), EC 3.5.4.26
   2,5-Diamino-6-(ribosylamino)-4-(3H)-pyrimidinone 5'-phosphate + H+ + H2O => 5-Amino-6-(5'-phosphoribosylamino)uracil + Ammonium  (cytosol)
   Genes: WP_011413000.1

101. 5-amino-6-(5-phosphoribosylamino)uracil reductase (APRAUR), EC 1.1.1.193
   5-Amino-6-(5'-phosphoribosylamino)uracil + H+ + NADPH => 5-Amino-6-(5'-phosphoribitylamino)uracil + NADP+  (cytosol)
   Genes: WP_011413000.1

102. Pyrimidine phosphatase (PMDPHT), EC 3.1.3.-
   5-Amino-6-(5'-phosphoribitylamino)uracil + H2O => 4-(1-D-Ribitylamino)-5-aminouracil + Phosphate  (cytosol)

103. GTP diphosphokinase (GTPDPK), EC 2.7.6.5
   ATP + GTP => AMP + Guanosine 3'-diphosphate 5'-triphosphate + H+  (cytosol)
   Genes: WP_011414801.1

104. Guanosine 3'-diphosphate 5'-triphosphate 3'-diphosphatase (GDPTPDP), EC 3.1.7.2
   Guanosine 3'-diphosphate 5'-triphosphate + H2O => GTP + Diphosphate  (cytosol)
   Genes: WP_011414801.1

105. Hydroxyethylthiazole kinase (HETZK), EC 2.7.1.50
   4-Methyl-5-(2-hydroxyethyl)-thiazole + ATP => 4-Methyl-5-(2-phosphoethyl)-thiazole + ADP + H+  (cytosol)

106. Hydroxymethylpyrimidine kinase (ATP) (HMPK1), EC 2.7.1.49
   4-Amino-5-hydroxymethyl-2-methylpyrimidine + ATP => 4-Amino-2-methyl-5-phosphomethylpyrimidine + ADP + H+  (cytosol)
   Genes: WP_011414970.1

107. Isochorismate synthase (ICHORS), EC 5.4.4.2
   Chorismate <=> Isochorismate  (cytosol)

108. Lipoyl(octanoyl) transferase (LIPOCT)
   H+ + Octanoyl-ACP (n-C8:0ACP) => Acyl carrier protein + Octanoate (protein bound)  (cytosol)
   Genes: WP_011413052.1

109. Lipoate synthase (LIPOS)
   [4Fe-4S] iron-sulfur cluster + 2 S-Adenosyl-L-methionine + H+ + NAD+ + Octanoate (protein bound) => [2Fe-2S] iron-sulfur cluster + 2 5'-Deoxyadenosine + 2 Fe2+ + Lipoate (protein bound) + 2 L-Methionine + NADH  (cytosol)
   Genes: WP_041685744.1

110. Biotin synthase (BTS5)
   [2Fe-2S] iron-sulfur cluster + S-Adenosyl-L-methionine + Dethiobiotin => [2Fe-1S] desulfurated iron-sulfur cluster + Biotin + 5'-Deoxyadenosine + H+ + L-Methionine  (cytosol)
   Genes: WP_011413912.1

111. SUF [2Fe-2S] regeneration (S2FE2SR)
   [2Fe-1S] desulfurated iron-sulfur cluster + ATP + H2O + SufBCD scaffold complex + SufSE with bound sulfur => ADP + 5 H+ + Phosphate + SufBCD with bound [2Fe-2S] cluster + SufSE sulfur acceptor complex  (cytosol)
   Genes: WP_011413636.1 and WP_011415464.1 and WP_011415465.1 and WP_011415466.1 and WP_011415471.1

112. SUF [2Fe-2S] Synthesis II (S2FE2SS2)
   ATP + FADH2 + 2 Fe2+ + H2O + SufBCD with bound [2Fe-2S] cluster + 2 SufSE with bound sulfur => ADP + FAD + 7 H+ + Phosphate + SufBCD with two bound [2Fe-2S] clusters + 2 SufSE sulfur acceptor complex  (cytosol)

113. SUF [4Fe-4S] Reduction (S4FE4SR)
   FADH2 + 2 H+ + SufBCD with two bound [2Fe-2S] clusters => FAD + SufBCD with bound [4Fe-4S] cluster  (cytosol)
   Genes: WP_011415465.1 and WP_011415466.1 and WP_011415471.1

114. SUF [4Fe-4S] Transfer (S4FE4ST)
   4 H+ + SufBCD with bound [4Fe-4S] cluster => [4Fe-4S] iron-sulfur cluster + SufBCD scaffold complex  (cytosol)
   Genes: WP_011415462.1 and WP_011415465.1 and WP_011415466.1 and WP_011415471.1

115. SUF Cysteine desulfuration (SCYSDS)
   L-Cysteine + SufSE sulfur acceptor complex => L-Alanine + SufSE with bound sulfur  (cytosol)
   Genes: WP_011413636.1 and WP_011415464.1

116. SUF [2Fe-2S] Transfer (S2FE2ST)
   4 H+ + SufBCD with bound [2Fe-2S] cluster => [2Fe-2S] iron-sulfur cluster + SufBCD scaffold complex  (cytosol)
   Genes: WP_011415462.1 and WP_011415465.1 and WP_011415466.1 and WP_011415471.1

117. 3-methyl-2-oxobutanoate hydroxymethyltransferase (MOHMT), EC 2.1.2.11
   3-Methyl-2-oxobutanoate + H2O + 5,10-Methylenetetrahydrofolate => 2-Dehydropantoate + 5,6,7,8-Tetrahydrofolate  (cytosol)
   Genes: WP_011413997.1

118. 2-dehydropantoate 2-reductase (DPR), EC 1.1.1.169
   2-Dehydropantoate + H+ + NADPH => NADP+ + (R)-Pantoate  (cytosol)

119. Pantothenate synthase (PANTS), EC 6.3.2.1
   Beta-Alanine + ATP + (R)-Pantoate => AMP + H+ + (R)-Pantothenate + Diphosphate  (cytosol)
   Genes: WP_011415654.1

120. Pantothenate kinase (PNTK), EC 2.7.1.33
   ATP + (R)-Pantothenate => D-4'-Phosphopantothenate + ADP + H+  (cytosol)
   Genes: WP_011414246.1

121. Phosphopantothenate-cysteine ligase (PPNCL2), EC 6.3.2.5
   D-4'-Phosphopantothenate + CTP + L-Cysteine => N-((R)-4-Phosphopantothenoyl)-L-cysteine + CMP + H+ + Diphosphate  (cytosol)
   Genes: WP_011415025.1

122. Phosphopantothenoylcysteine decarboxylase (PPCDC), EC 4.1.1.36
   N-((R)-4-Phosphopantothenoyl)-L-cysteine + H+ => CO2 + Pantetheine 4'-phosphate  (cytosol)
   Genes: WP_011415025.1

123. Pantetheine-phosphate adenylyltransferase (PTPATi), EC 2.7.7.3
   ATP + H+ + Pantetheine 4'-phosphate => Dephospho-CoA + Diphosphate  (cytosol)
   Genes: WP_011414044.1

124. Dephospho-CoA kinase (DPCOAK), EC 2.7.1.24
   ATP + Dephospho-CoA => ADP + CoA + H+  (cytosol)
   Genes: WP_011415511.1

125. NAD diphosphatase (NADDP), EC 3.6.1.9
   H2O + NAD+ => AMP + 2 H+ + NMN  (cytosol)
   Genes: WP_011414371.1 or WP_011414635.1

126. Nicotinamide-nucleotide adenylyltransferase (NMNAT), EC 2.7.7.18
   ATP + H+ + NMN => NAD+ + Diphosphate  (cytosol)

127. NAD kinase (NADK), EC 2.7.1.23
   ATP + NAD+ => ADP + H+ + NADP+  (cytosol)
   Genes: WP_011413949.1

128. Pyridoxal kinase (PYDXK), EC 2.7.1.35
   ATP + Pyridoxal => ADP + H+ + Pyridoxal 5'-phosphate  (cytosol)

129. Ribosylnicotinamide kinase (RNMK), EC 2.7.1.22
   ATP + N Ribosylnicotinamide C11H15N2O5 => ADP + H+ + NMN  (cytosol)
   Genes: WP_011414343.1

130. O-succinylbenzoate-CoA synthase (SUCBZS), EC 4.2.1.113
   2-Succinyl-6-hydroxy-2,4-cyclohexadiene-1-carboxylate => H2O + O-Succinylbenzoate  (cytosol)

131. O-succinylbenzoate-CoA ligase (SUCBZL), EC 6.2.1.26
   ATP + CoA + O-Succinylbenzoate => AMP + Diphosphate + O-Succinylbenzoyl-CoA  (cytosol)
   Genes: WP_081432335.1

132. Naphthoate synthase (NPHS), EC 4.1.3.36
   O-Succinylbenzoyl-CoA => CoA + 1,4-Dihydroxy-2-naphthoate  (cytosol)
   Genes: WP_011413662.1

133. Tyrosine lyase (TYRL), EC 4.1.99.19
   S-Adenosyl-L-methionine + NADPH + L-Tyrosine => P-Cresol + 5'-Deoxyadenosine + Dehydroglycine + H+ + L-Methionine + NADP+  (cytosol)
   Genes: WP_011415482.1

Genes: WP_011413520.1, WP_011413767.1, WP_011415303.1, WP_011414058.1, WP_011415029.1, WP_041685971.1, WP_011414880.1, WP_011413000.1, WP_011415247.1, WP_011414233.1, WP_011414766.1, WP_011413912.1, WP_011414312.1, WP_011413524.1, WP_011414232.1, WP_011414128.1, WP_011414804.1, WP_011414081.1, WP_011415309.1, WP_011415628.1, WP_011414447.1, WP_011414663.1, WP_011413429.1, WP_041685708.1, WP_011413280.1, WP_011414427.1, WP_010412670.1, WP_011414344.1, WP_049762504.1, WP_011415511.1, WP_011413729.1, WP_011413970.1, WP_011414764.1, WP_011415190.1, WP_041685292.1, WP_011415626.1, WP_011415291.1, WP_011414801.1, WP_011415747.1, WP_041685155.1, WP_041685392.1, WP_011414899.1, WP_011413040.1, WP_011413904.1, WP_011414915.1, WP_011415478.1, WP_011414126.1, WP_011413932.1, WP_041685549.1, WP_011413553.1, WP_011413515.1, WP_081432302.1, WP_011414970.1, WP_011413408.1, WP_041684982.1, WP_011413052.1, WP_041685744.1, WP_011414992.1, WP_011414186.1, WP_011413997.1, WP_011414317.1, WP_041686003.1, WP_011414371.1, WP_011414635.1, WP_011413949.1, WP_011415448.1, WP_011413662.1, WP_011413701.1, WP_011415028.1, WP_011415654.1, WP_011415601.1, WP_011414701.1, WP_011413362.1, WP_011414246.1, WP_041685356.1, WP_011415025.1, WP_011415516.1, WP_011415768.1, WP_011414044.1, WP_011413058.1, WP_011414080.1, WP_011412999.1, WP_011414343.1, WP_011413636.1, WP_011415464.1, WP_011415465.1, WP_011415466.1, WP_011415471.1, WP_011415462.1, WP_011415195.1, WP_011413346.1, WP_081432335.1, WP_011413485.1, WP_011413977.1, WP_011415482.1, WP_011413727.1, WP_011415515.1